MapMan bin: Protein modification > phosphorylation > protein kinase (TTK)
Species: Zostera marina
Database: MapMan bin assignment (PLAZA 5.0)
Identifier: 18.4.16
Parent bin: Protein modification > phosphorylation

Genes assigned to this bin (1):
- Zosma06g16690
